Ascorbate and aldarate metabolism in Acidovorax citrulli (strain AAC00-1)
Subsystem of Path2Models BMID000000140718, a genome-scale metabolic model of Acidovorax citrulli (strain AAC00-1). It holds 14 reactions and 25 genes.
The model assigns no subsystems; reactions are grouped by the KEGG pathway of their KEGG reaction, so a group may be only a fragment of its pathway. Arrows are two-way because the pipeline did not curate directions.

1. R07671 (MNXR60472_i), EC 2.7.1.69
   ascorbate + Protein N(pi)-phospho-L-histidine <=> Protein histidine + L-ascorbate-6-phosphate  (intracellular)
   Genes: Aave_0352

2. L-Gulono-1,4-lactone lactonohydrolase (MNXR5652_i), EC 3.1.1.17, 3.1.1.25
   H2O + L-gulono-1,4-lactone <=> H(+) + L-gulonate  (intracellular)
   Genes: Aave_2596 or MetaCyc_GI5W_235_MONOMER or MetaCyc_GI5W_2287_MONOMER or MetaCyc_GI5W_2623_MONOMER or MetaCyc_GI5W_2628_MONOMER

3. L-Arabinonate hydro-lyase (MNXR7632_i), EC 4.2.1.25
   L-arabinonate <=> 2-dehydro-3-deoxy-L-arabinonate + H2O  (intracellular)
   Genes: Aave_2248 or MetaCyc_GI5W_2276_MONOMER

4. 2-Dehydro-3-deoxy-L-arabinonate hydro-lyase (MNXR7131_i), EC 4.2.1.43
   H2O + 2,5-dioxopentanoate <=> 2-dehydro-3-deoxy-L-arabinonate  (intracellular)
   Genes: MetaCyc_GI5W_2275_MONOMER

5. L-Arabinono-1,4-lactone lactonohydrolase (MNXR6260_i), EC 3.1.1.15
   H(+) + L-arabinonate <=> L-arabinono-1,4-lactone + H2O  (intracellular)
   Genes: MetaCyc_GI5W_2623_MONOMER

6. 5-Dehydro-4-deoxy-D-glucarate tartronate-semialdehyde-lyase (MNXR2674_i), EC 4.1.2.20
   pyruvate + 2-hydroxy-3-oxopropanoate <=> 5-dehydro-4-deoxy-D-glucarate(2-)  (intracellular)
   Genes: MetaCyc_GI5W_2108_MONOMER or MetaCyc_GI5W_4317_MONOMER

7. D-Glucarate hydro-lyase (MNXR2675_i), EC 4.2.1.40
   H2O + 5-dehydro-4-deoxy-D-glucarate(2-) <=> D-glucarate  (intracellular)
   Genes: Aave_3623 or MetaCyc_GI5W_3666_MONOMER

8. D-glucarate hydro-lyase (MNXR17798_i), EC 4.2.1.40
   H2O + 2-dehydro-3-deoxy-D-glucarate(2-) <=> D-glucarate  (intracellular)
   Genes: Aave_3623

9. D-Glucuronolactone:NAD+ oxidoreductase (MNXR31570_i), EC 1.2.1.3
   3 H(+) + NADH(2-) + D-glucarate <=> D-glucurono-6,3-lactone + 2 H2O + NAD(+)  (intracellular)
   Genes: Aave_2256 or Aave_2664 or Aave_2805 or Aave_3230

10. UDP-glucose:NAD+ 6-oxidoreductase (MNXR24865_i), EC 1.1.1.22
   H2O + UDP-D-glucose(2-) + 2 NAD(+) <=> 3 H(+) + 2 NADH(2-) + UDP-alpha-D-glucuronate(3-)  (intracellular)
   Genes: MetaCyc_GI5W_953_MONOMER

11. galactarate hydro-lyase (5-dehydro-4-deoxy-D-glucarate-forming) (MNXR2498_i), EC 4.2.1.42
   H2O + 5-dehydro-4-deoxy-D-glucarate(2-) <=> D-galactarate  (intracellular)
   Genes: Aave_2082 or Aave_2595 or MetaCyc_GI5W_2110_MONOMER or MetaCyc_GI5W_2627_MONOMER

12. 5-Dehydro-4-deoxy-D-glucarate hydro-lyase (decarboxylating) (MNXR7639_i), EC 4.2.1.41
   H(+) + 5-dehydro-4-deoxy-D-glucarate(2-) <=> CO(2) + H2O + 2,5-dioxopentanoate  (intracellular)
   Genes: Aave_2587 or MetaCyc_GI5W_2619_MONOMER

13. 2,5-dioxopentanoate:NADP+ 5-oxidoreductase (MNXR5727_i), EC 1.2.1.-, 1.2.1.26, 1.2.1.3
   H2O + NADP(+) + 2,5-dioxopentanoate <=> 2 H(+) + 2-oxoglutarate + NADPH  (intracellular)
   Genes: Aave_2256 or Aave_2664 or Aave_2805 or Aave_3230 or MetaCyc_GI5W_1370_MONOMER

14. R03277 (MNXR6097_i), EC 4.1.2.20
   pyruvate + 2-hydroxy-3-oxopropanoate <=> 2-dehydro-3-deoxy-D-glucarate(2-)  (intracellular)
   Genes: MetaCyc_GI5W_2108_MONOMER or MetaCyc_GI5W_4317_MONOMER

Genes: Aave_2256, Aave_2664, Aave_2805, Aave_3230, MetaCyc_GI5W_1370_MONOMER, Aave_0352, Aave_3623, MetaCyc_GI5W_3666_MONOMER, Aave_2082, Aave_2595, MetaCyc_GI5W_2110_MONOMER, MetaCyc_GI5W_2627_MONOMER, Aave_2587, MetaCyc_GI5W_2619_MONOMER, Aave_2596, MetaCyc_GI5W_235_MONOMER, MetaCyc_GI5W_2287_MONOMER, MetaCyc_GI5W_2623_MONOMER, MetaCyc_GI5W_2628_MONOMER, Aave_2248, MetaCyc_GI5W_2276_MONOMER, MetaCyc_GI5W_2275_MONOMER, MetaCyc_GI5W_2108_MONOMER, MetaCyc_GI5W_4317_MONOMER, MetaCyc_GI5W_953_MONOMER